Pyridoxal phosphate biosynthesis in Polaromonas JS666

Genome GCF_000013865.1 (Betaproteobacteria); 5 of 8 orthologous groups present.

- PdxB, 4-phosphoerythronate dehydrogenase (COG1052; EC 1.1.1.290): BPRO_RS08645 (WP_011482671.1, 335 aa), BPRO_RS11385 (WP_011483212.1, 315 aa), BPRO_RS15375 (WP_011483988.1, 328 aa), BPRO_RS17640 (WP_011484433.1, 315 aa), BPRO_RS19030 (WP_011484699.1, 309 aa), BPRO_RS25585 (WP_011485964.1, 323 aa)
- dxs, Deoxyxylulose-5-phosphate synthase (COG1154; EC 2.2.1.7): BPRO_RS08700 (WP_011482682.1, 635 aa)
- pdxA, 4-hydroxy-L-threonine phosphate dehydrogenase PdxA (COG1995; EC 1.1.1.262): BPRO_RS04020 (WP_041388331.1, 348 aa), BPRO_RS14110 (WP_011483748.1, 349 aa)
- pdxJ, Pyridoxine 5'-phosphate synthase PdxJ (COG0854; EC 2.6.99.2): BPRO_RS18125 (WP_011484528.1, 271 aa)
- pdxH, Pyridoxine/pyridoxamine 5'-phosphate oxidase (COG0259; EC 1.4.3.5): BPRO_RS17770 (WP_041388922.1, 216 aa)
Not found in this genome: pdxK (COG2240), SNZ1 (COG0214), SNZ2 (COG0311)
